MapMan bin: Protein modification > phosphorylation > TKL protein kinase superfamily > RLCK-IX receptor-like protein kinase families > receptor-like protein kinase (RLCK-IXb)
Species: Setaria viridis
Database: MapMan bin assignment (PLAZA 5.0)
Identifier: 18.4.1.39.2
Parent bin: Protein modification > phosphorylation > TKL protein kinase superfamily > RLCK-IX receptor-like protein kinase families

Genes assigned to this bin (19):
LOC117836056 LOC117836787 LOC117837531 LOC117840748 LOC117841680 LOC117843449 LOC117845121 LOC117845284 LOC117847509 LOC117851579 LOC117851762 LOC117852369 LOC117853097 LOC117859305 LOC117861159 LOC117865364 LOC140223057 Sevir.1G269100 Sevir.4G060601
